Organism: Capsicum annuum
Source: MapMan bin assignment (PLAZA 5.0)

Genes assigned to this bin (1):
- CAN.G1674.2

MapMan bin: RNA processing > RNA surveillance > exosome complex > EXO9 core complex > component RRP46
Identifier: 16.4.1.1.6
Parent bin: RNA processing > RNA surveillance > exosome complex > EXO9 core complex
